Minicystis-rosea (paromita98/RECONSTRUCTION-OF-GENOME-SCALE-METABOLIC-MODEL): VTC2 cycle
Organism: Minicystis rosea
3 reactions.

1. GDPmannose 3,5-epimerase (rxn00643_c0), EC 5.1.3.18
   GDP-mannose ⇌ GDP-L-galactose  (cytosol)

2. rxn07493 (rxn07493_c0), EC 2.7.7.69
   H+ + Phosphate + GDP-L-galactose → GDP + L-Galactose 1-phosphate  (cytosol)

3. rxn07487 (rxn07487_c0), EC 5.1.3.18
   GDP-mannose ⇌ GDP-L-gulose  (cytosol)